Amino sugar and nucleotide sugar metabolism - Neorhizobium sp. SOG26
KEGG pathway neo00520
Organism: Neorhizobium sp. SOG26 (Prokaryotes > Bacteria > Alphaproteobacteria > Neorhizobium)
The steps and any description are KEGG's general ones. This genome's genes are matched to them by orthology.
Class: Metabolism > Glycan biosynthesis and metabolism

UDP-MurNAc biosynthesis, Fru-6P => UDP-MurNAc (module M00995, complete in this genome)
1. D-Fructose 6-phosphate => D-Glucosamine 6-phosphate. L-Glutamine + D-Fructose 6-phosphate <=> L-Glutamate + D-Glucosamine 6-phosphate (R00768, EC 2.6.1.16). Catalysed by glutamine---fructose-6-phosphate transaminase (isomerizing): glmS (CYG48_07005), CYG48_15635.
2. D-Glucosamine 6-phosphate <=> alpha-D-Glucosamine 1-phosphate. alpha-D-Glucosamine 1-phosphate <=> D-Glucosamine 6-phosphate (R02060, EC 5.4.2.10). Catalysed by phosphoglucosamine mutase: CYG48_10555.
3. alpha-D-Glucosamine 1-phosphate => N-Acetyl-alpha-D-glucosamine 1-phosphate. Acetyl-CoA + alpha-D-Glucosamine 1-phosphate <=> CoA + N-Acetyl-alpha-D-glucosamine 1-phosphate (R05332, EC 2.3.1.157). Catalysed by bifunctional UDP-N-acetylglucosamine pyrophosphorylase / glucosamine-1-phosphate N-acetyltransferase: glmU (CYG48_07000).
4. N-Acetyl-alpha-D-glucosamine 1-phosphate => UDP-N-acetyl-alpha-D-glucosamine. UTP + N-Acetyl-alpha-D-glucosamine 1-phosphate <=> Diphosphate + UDP-N-acetyl-alpha-D-glucosamine (R00416, EC 2.7.7.23). Catalysed by bifunctional UDP-N-acetylglucosamine pyrophosphorylase / glucosamine-1-phosphate N-acetyltransferase: glmU.
5. UDP-N-acetyl-alpha-D-glucosamine => UDP-N-acetyl-3-(1-carboxyvinyl)-D-glucosamine. Phosphoenolpyruvate + UDP-N-acetyl-alpha-D-glucosamine <=> UDP-N-acetyl-3-(1-carboxyvinyl)-D-glucosamine + Orthophosphate (R00660, EC 2.5.1.7). Catalysed by UDP-N-acetylglucosamine 1-carboxyvinyltransferase: murA (CYG48_00850), murA (CYG48_08815).
6. UDP-N-acetyl-3-(1-carboxyvinyl)-D-glucosamine => UDP-N-acetylmuramate. UDP-N-acetylmuramate + NAD+ <=> UDP-N-acetyl-3-(1-carboxyvinyl)-D-glucosamine + NADH + H+ (R03191, EC 1.3.1.98). Catalysed by UDP-N-acetylmuramate dehydrogenase: CYG48_08395. Alternatively: UDP-N-acetylmuramate + NADP+ <=> UDP-N-acetyl-3-(1-carboxyvinyl)-D-glucosamine + NADPH + H+ (R03192, EC 1.3.1.98). Catalysed by UDP-N-acetylmuramate dehydrogenase: CYG48_08395.

UDP-Glc biosynthesis, Glc => UDP-Glc (module M00549, complete in this genome)
1. alpha-D-Glucose => alpha-D-Glucose 6-phosphate. ATP + alpha-D-Glucose <=> ADP + alpha-D-Glucose 6-phosphate (R01786, EC 2.7.1.2). Catalysed by glucokinase: CYG48_15990.
2. alpha-D-Glucose 6-phosphate <=> D-Glucose 1-phosphate. D-Glucose 1-phosphate <=> alpha-D-Glucose 6-phosphate (R00959, EC 5.4.2.2). Catalysed by phosphoglucomutase: CYG48_11145.
3. D-Glucose 1-phosphate <=> UDP-glucose. UTP + D-Glucose 1-phosphate <=> Diphosphate + UDP-glucose (R00289, EC 2.7.7.9). Catalysed by UTP--glucose-1-phosphate uridylyltransferase: galU (CYG48_10995).

UDP-GlcA/GalA biosynthesis, UDP-Glc => UDP-GlcA => UDP-GalA (module M00999, complete in this genome)
1. UDP-glucose => UDP-glucuronate. UDP-glucose + H2O + 2 NAD+ <=> UDP-glucuronate + 2 NADH + 2 H+ (R00286, EC 1.1.1.22). Catalysed by UDPglucose 6-dehydrogenase: CYG48_05160.
2. UDP-glucuronate <=> UDP-D-galacturonate (R01385, EC 5.1.3.6). Catalysed by UDP-glucuronate 4-epimerase: CYG48_16050.

UDP-MurNAc biosynthesis, anhMurNAc => UDP-MurNAc (module M00996, partly present)
1. 1,6-Anhydro-N-acetyl-beta-muramate => N-Acetylmuramic acid 6-phosphate. ATP + 1,6-Anhydro-N-acetyl-beta-muramate + H2O <=> ADP + N-Acetylmuramic acid 6-phosphate (R12755, EC 2.7.1.170). Catalysed by anhydro-N-acetylmuramic acid kinase: CYG48_08855.
2. N-Acetylmuramic acid 6-phosphate => N-Acetylmuramate. Reaction R11785. No gene is listed for this step.
3. N-Acetylmuramate => N-Acetylmuramic acid alpha-1-phosphate. N-Acetylmuramate + ATP <=> N-Acetylmuramic acid alpha-1-phosphate + ADP (R11024, EC 2.7.1.221). Catalysed by N-acetylmuramate 1-kinase: CYG48_15155.
4. N-Acetylmuramic acid alpha-1-phosphate => UDP-N-acetylmuramate. N-Acetylmuramic acid alpha-1-phosphate + UTP <=> UDP-N-acetylmuramate + Diphosphate (R11025, EC 2.7.7.99). Catalysed by N-acetyl-alpha-D-muramate 1-phosphate uridylyltransferase: CYG48_15150.

Further reactions
* UDP-glucuronate => UDP-D-xylose. UDP-glucuronate <=> UDP-D-xylose + CO2 (R01384, EC 4.1.1.35). Catalysed by UDP-glucuronate decarboxylase: CYG48_01150, CYG48_05800.
* UDP-glucose <=> UDP-alpha-D-galactose (R00291, EC 5.1.3.2). Catalysed by UDP-glucose 4-epimerase: galE (CYG48_00770), galE (CYG48_10340).
* N-Acetyl-D-glucosamine 6-phosphate => D-Glucosamine 6-phosphate. N-Acetyl-D-glucosamine 6-phosphate + H2O <=> D-Glucosamine 6-phosphate + Acetate (R02059, EC 3.5.1.25). Catalysed by N-acetylglucosamine-6-phosphate deacetylase: nagA (CYG48_15630).
* N-Acetyl-D-glucosamine => N-Acetyl-alpha-D-glucosamine 1-phosphate. N-Acetyl-D-glucosamine + ATP <=> N-Acetyl-alpha-D-glucosamine 1-phosphate + ADP (R08968, EC 2.7.1.162, 2.7.1.-). Catalysed by N-acetylmuramate 1-kinase: CYG48_15155.
* D-Glucosamine => D-Glucosamine 6-phosphate. ATP + D-Glucosamine <=> ADP + D-Glucosamine 6-phosphate (R01961, EC 2.7.1.8). Catalysed by glucosamine kinase: CYG48_08820, CYG48_15645.
* Chitobiose => N-Acetyl-D-glucosamine. Chitobiose + H2O <=> 2 N-Acetyl-D-glucosamine (R00022, EC 3.2.1.52). Catalysed by beta-N-acetylhexosaminidase: CYG48_06015.
* N-Acetylmuramic acid 6-phosphate <=> N-Acetyl-D-glucosamine 6-phosphate. (R)-Lactate + N-Acetyl-D-glucosamine 6-phosphate <=> N-Acetylmuramic acid 6-phosphate + H2O (R08555, EC 4.2.1.126). Catalysed by N-acetylmuramic acid 6-phosphate etherase: murQ (CYG48_08825), CYG48_15650.
* alpha-D-Glucose 6-phosphate <=> beta-D-Fructose 6-phosphate (R02740, EC 5.3.1.9). Catalysed by glucose-6-phosphate isomerase: CYG48_00405.
* alpha-D-Glucose 6-phosphate <=> D-Fructose 6-phosphate (R13199, EC 5.3.1.9). Catalysed by glucose-6-phosphate isomerase: CYG48_00405.
* D-Glucose 1-phosphate <=> ADP-glucose. ATP + D-Glucose 1-phosphate <=> Diphosphate + ADP-glucose (R00948, EC 2.7.7.27). Catalysed by glucose-1-phosphate adenylyltransferase: glgC (CYG48_11135).
* D-Glucose 1-phosphate => dTDP-glucose. dTTP + D-Glucose 1-phosphate <=> Diphosphate + dTDP-glucose (R02328, EC 2.7.7.24). Catalysed by glucose-1-phosphate thymidylyltransferase: rfbA (CYG48_02380).
* 1,4-beta-D-Xylan => D-Xylose. D-Xylose + 1,4-beta-D-Xylan <=> 1,4-beta-D-Xylan + H2O (R01433, EC 3.2.1.37). Catalysed by xylan 1,4-beta-xylosidase: CYG48_06670.
* Arabinan => L-Arabinose. Arabinan + H2O <=> Arabinan + L-Arabinose (R01762, EC 3.2.1.55). Catalysed by alpha-L-arabinofuranosidase: CYG48_17185.
* D-Mannose => D-Mannose 6-phosphate. Protein N(pi)-phospho-L-histidine + D-Mannose <=> Protein histidine + D-Mannose 6-phosphate (R02630, EC 2.7.1.191). Catalysed by mannose PTS system EIIA component: CYG48_15175.
* D-Fructose => D-Fructose 6-phosphate. ATP + D-Fructose <=> ADP + D-Fructose 6-phosphate (R00760, EC 2.7.1.4). Catalysed by fructokinase: CYG48_00400.

Modules complete in this genome
* UDP-Glc biosynthesis, Glc => UDP-Glc (M00549)
* UDP-GlcNAc biosynthesis, prokaryotes, Fru-6P => UDP-GlcNAc (M00909)
* UDP-MurNAc biosynthesis, Fru-6P => UDP-MurNAc (M00995)
* UDP-GlcA/GalA biosynthesis, UDP-Glc => UDP-GlcA => UDP-GalA (M00999)
